Transferases: transferring nitrogenous groups (EC 2.6) in the metabolic network bigg_iMM1415 of Mus musculus (Mouse)

- L-Kynurenine:2-oxoglutarate aminotransferase (KYNAKGAT): 2-oxoglutarate + L-kynurenine => 4-(2-aminophenyl)-2,4-dioxobutanoate + L-glutamate [cytoplasm]. Genes: Aadat or Kyat1. EC 2.6.1.7
- 4-(2-Aminophenyl)-2,4-dioxobutanoate dehydratase (KYNATESYN): 4-(2-aminophenyl)-2,4-dioxobutanoate => kynurenate + H2O [cytoplasm]. EC 2.6.1.63, 2.6.1.7
- L-Ornithine:2-oxo-acid aminotransferase (ORNTArm): L-glutamate 5-semialdehyde + L-glutamate <=> 2-oxoglutarate + L-ornithine [mitochondrion]. Genes: Oat. EC 2.6.1.13
- Serine-pyruvate aminotransferase (irreversible), peroxisomal (SPTix): pyruvate + L-serine => L-alanine + 3-hydroxypyruvate [peroxisome]. Genes: Agxt. EC 2.6.1.51
- D-3-Amino-isobutanoate:pyruvate aminotransferase, mitochondrial (D3AIBTm): L-alanine + 2-methyl-3-oxopropanoate <=> (R)-3-amino-2-methylpropanoate + pyruvate [mitochondrion]. EC 2.6.1.40
- Phenylalanine transaminase (PHETA1): 2-oxoglutarate + L-phenylalanine <=> 3-phenylpyruvate + L-glutamate [cytoplasm]. Genes: Got1. EC 2.6.1.1
- L-Phenylalanine:2-oxoglutarate aminotransferase, mitochondria (PHETA1m): 2-oxoglutarate + L-phenylalanine <=> 3-phenylpyruvate + L-glutamate [mitochondrion]. Genes: Got2 or Tat. EC 2.6.1.1, 2.6.1.5
- 3-sulfino-alanine transaminase (irreversible) (3SALATAi): 3-sulfino-L-alanine + 2-oxoglutarate => 3-sulfinopyruvate + L-glutamate [cytoplasm]. Genes: Got1. EC 2.6.1.1
- 3-sulfino-alanine transaminase (irreversible), mitochondrial (3SALATAim): 3-sulfino-L-alanine + 2-oxoglutarate => 3-sulfinopyruvate + L-glutamate [mitochondrion]. Genes: Got2. EC 2.6.1.1
- L-3-aminoisobutyrate transaminase, mitochondrial (3AIBTm): (S)-3-amino-2-methylpropanoate + 2-oxoglutarate <=> 2-methyl-3-oxopropanoate + L-glutamate [mitochondrion]. Genes: Abat. EC 2.6.1.22
- Cysteine transaminase (CYSTA): 2-oxo-3-sulfanylpropanoate + L-glutamate <=> 2-oxoglutarate + L-cysteine [cytoplasm]. Genes: Got1. EC 2.6.1.1, 2.6.1.3
- L-Cysteine:2-oxoglutarate aminotransferase (CYSTAm): 2-oxo-3-sulfanylpropanoate + L-glutamate <=> 2-oxoglutarate + L-cysteine [mitochondrion]. Genes: Got2. EC 2.6.1.1
- Tyrosine transaminase (TYRTA): 2-oxoglutarate + L-tyrosine <=> 3-(4-hydroxyphenyl)pyruvate + L-glutamate [cytoplasm]. Genes: Got1. EC 2.6.1.1
- Tyrosine transaminase irreversible mitochondrial (TYRTAim): 2-oxoglutarate + L-tyrosine <=> 3-(4-hydroxyphenyl)pyruvate + L-glutamate [mitochondrion]. Genes: Got2 or Tat. EC 2.6.1.1, 2.6.1.5
- Glutamine-fructose-6-phosphate transaminase (GF6PTA): beta-D-fructose 6-phosphate + L-glutamine => alpha-D-glucosamine 6-phosphate + L-glutamate [cytoplasm]. Genes: Gfpt1 or Gfpt2. EC 2.6.1.16
- L erythro 4 Hydroxyglutamate2 oxoglutarate aminotransferase (EHGLAT): 2-oxoglutarate + (4S)-4-hydroxy-L-glutamate => 4-hydroxy-2-oxoglutarate + L-glutamate [cytoplasm]. Genes: Got1. EC 2.6.1.23
- L erythro 4 Hydroxyglutamate2 oxoglutarate aminotransferase mitochondrial (EHGLATm): 2-oxoglutarate + (4S)-4-hydroxy-L-glutamate => 4-hydroxy-2-oxoglutarate + L-glutamate [mitochondrion]. Genes: Got2. EC 2.6.1.23
- Phosphoserine transaminase (PSERT): 3-phosphooxypyruvate + L-glutamate => O-phospho-L-serine + 2-oxoglutarate [cytoplasm]. Genes: Psat1. EC 2.6.1.52
- Isoleucine transaminase (ILETA): 3-methyl-2-oxopentanoate + L-glutamate <=> L-isoleucine + 2-oxoglutarate [cytoplasm]. Genes: Bcat1. EC 2.6.1.42
- Isoleucine transaminase mitochondrial (ILETAm): 3-methyl-2-oxopentanoate + L-glutamate <=> L-isoleucine + 2-oxoglutarate [mitochondrion]. Genes: Bcat2. EC 2.6.1.42
- Aspartate transaminase (ASPTA): L-aspartate + 2-oxoglutarate <=> oxaloacetate + L-glutamate [cytoplasm]. Genes: Got1. EC 2.6.1.1
- Aspartate transaminase (ASPTAm): L-aspartate + 2-oxoglutarate <=> oxaloacetate + L-glutamate [mitochondrion]. Genes: Got2. EC 2.6.1.1
- Leucine transaminase (LEUTA): L-leucine + 2-oxoglutarate <=> 4-methyl-2-oxopentanoate + L-glutamate [cytoplasm]. Genes: Bcat1. EC 2.6.1.42
- Leucine transaminase mitochondrial (LEUTAm): L-leucine + 2-oxoglutarate <=> 4-methyl-2-oxopentanoate + L-glutamate [mitochondrion]. Genes: Bcat2. EC 2.6.1.42
- 3-Hydroxy-L-kynurenine:2-oxoglutarate aminotransferase (3HKYNAKGAT): 2-oxoglutarate + 3-hydroxy-L-kynurenine => 4-(2-Amino-3-hydroxyphenyl)-2,4-dioxobutanoate + L-glutamate [cytoplasm]. Genes: Aadat or Kyat1. EC 2.6.1.7
- 2 aminoadipate transaminase (AATA): 2-oxoglutarate + L-2-aminoadipate <=> 2-oxoadipate + L-glutamate [cytoplasm]. Genes: Aadat. EC 2.6.1.39
- L-Cysteate:2-oxoglutarate aminotransferase (LCYSTAT): 2-oxoglutarate + L-cysteate <=> 3-sulfopyruvate + L-glutamate [cytoplasm]. Genes: Got1. EC 2.6.1.1
- Aspartate aminotransferase, cysteate forming, mitochondria (LCYSTATm): 2-oxoglutarate + L-cysteate <=> 3-sulfopyruvate + L-glutamate [mitochondrion]. Genes: Got2. EC 2.6.1.1
- 4-aminobutyrate transaminase, reversible (mitochondrial) (ABTArm): 2-oxoglutarate + 4-aminobutanoate <=> succinate semialdehyde + L-glutamate [mitochondrion]. Genes: Abat. EC 2.6.1.19
- Alanine---glyoxylate aminotransferase, glyoxysome (AGTix): L-alanine + glyoxylate => pyruvate + glycine [peroxisome]. Genes: Agxt. EC 2.6.1.44
- Alanine---glyoxylate aminotransferase (AGTim): L-alanine + glyoxylate => pyruvate + glycine [mitochondrion]. Genes: Agxt2 or Etnppl. EC 2.6.1.44
- L-alanine transaminase (ALATA_L): L-alanine + 2-oxoglutarate <=> pyruvate + L-glutamate [cytoplasm]. Genes: Gpt or Gpt2. EC 2.6.1.2
- 3-Aminopropanoate:2-oxoglutarate aminotransferase (m) (APAT2rm): 2-oxoglutarate + beta-alanine <=> 3-oxopropanoate + L-glutamate [mitochondrion]. Genes: Abat. EC 2.6.1.19
- 2-keto-4-methylthiobutyrate transamination (UNK3): 4-methylsulfanyl-2-oxobutanoate + L-glutamate => 2-oxoglutarate + L-methionine [cytoplasm]. EC 2.6.1.57
- Valine transaminase (VALTA): L-valine + 2-oxoglutarate <=> 3-methyl-2-oxobutanoate + L-glutamate [cytoplasm]. Genes: Bcat1. EC 2.6.1.42
- Valine transaminase mitochondiral (VALTAim): L-valine + 2-oxoglutarate <=> 3-methyl-2-oxobutanoate + L-glutamate [mitochondrion]. Genes: Bcat2. EC 2.6.1.42
